Malonyl-CoA biosynthesis in Phaeodactylum tricornutum CCAP 1055/1

Class: Lipid metabolism. Proteins placed by automatic annotation (unreviewed entries).

Sub-pathway: malonyl-CoA from acetyl-CoA
Step 1 of 1: biotin carboxylase (EC 6.3.4.14); acetyl-CoA carboxylase (EC 6.4.1.2). Genes: ACC1 (PHATRDRAFT_54926, B7G7S4), ACC2 (PHATRDRAFT_55209, B7GEB5)
  N(6)-biotinyl-L-lysyl-[protein] + hydrogencarbonate + ATP = N(6)-carboxybiotinyl-L-lysyl-[protein] + ADP + phosphate + H(+) [RHEA:13501]
  hydrogencarbonate + acetyl-CoA + ATP = malonyl-CoA + ADP + phosphate + H(+) [RHEA:11308]
